Sec pathway in Thauera MZ1T

Genome GCF_000021765.1 (Betaproteobacteria); 8 of 9 orthologous groups present.

- SecA, Preprotein translocase subunit SecA (COG0653): TMZ1T_RS16525 (WP_012585942.1, 909 aa)
- SecB, Preprotein translocase subunit SecB (COG1952): TMZ1T_RS07590 (WP_004326030.1, 154 aa)
- SecE, Preprotein translocase subunit SecE (COG0690): TMZ1T_RS16155 (WP_004298399.1, 115 aa)
- SecG, Protein translocase subunit SecG (COG1314): TMZ1T_RS08600 (WP_004304499.1, 116 aa)
- SecY, Preprotein translocase subunit SecY (COG0201): TMZ1T_RS15990 (WP_004298456.1, 441 aa)
- Srp, Signal recognition particle GTPase Srp/Ffh (COG0541): TMZ1T_RS05755 (WP_004302452.1, 456 aa)
- FtsY, Signal recognition particle GTPase FtsY (COG0552): TMZ1T_RS17495 (WP_012586039.1, 461 aa)
- YidC, Membrane protein insertase Oxa1/YidC/SpoIIIJ (COG0706): TMZ1T_RS19800 (WP_012586327.1, 552 aa)
Not found in this genome: Oxa1 (COG1422)
